Organism: Cenchrus purpureus
Source: MapMan bin assignment (PLAZA 5.0)

Genes assigned to this bin (3):
- GWHGAORA053499
- GWHGAORA017227
- GWHGAORA053487

MapMan bin: Protein homeostasis > ubiquitin-proteasome system > ubiquitin-fold protein conjugation > SUMO conjugation (sumoylation) > SUMO chain-forming-ligase E4 enzyme (PIAL)
Identifier: 19.2.2.2.5
Parent bin: Protein homeostasis > ubiquitin-proteasome system > ubiquitin-fold protein conjugation > SUMO conjugation (sumoylation)
